Vesicle trafficking > Golgi-ER retrograde trafficking > vesicle tethering > COG tethering complex > component COG3
Brassica oleracea, MapMan bin assignment (PLAZA 5.0)

Identifier: 22.2.3.1.3
Parent bin: Vesicle trafficking > Golgi-ER retrograde trafficking > vesicle tethering > COG tethering complex

Genes assigned to this bin (2):
- BolC2t09153H
- BolC6t39799H
